Riboflavin biosynthesis in Oceanobacillus sojae

Class: Cofactor biosynthesis. Proteins placed by automatic annotation (unreviewed entries).

Sub-pathway: 2-hydroxy-3-oxobutyl phosphate from D-ribulose 5-phosphate
Step 1 of 1: 3,4-dihydroxy-2-butanone-4-phosphate synthase (EC 4.1.99.12); GTP cyclohydrolase II (EC 3.5.4.25). Genes: ribA (OSO01_08350, A0A511ZF63)
  D-ribulose 5-phosphate = (2S)-2-hydroxy-3-oxobutyl phosphate + formate + H(+) [RHEA:18457]
  GTP + 4 H2O = 2,5-diamino-6-hydroxy-4-(5-phosphoribosylamino)-pyrimidine + formate + 2 phosphate + 3 H(+) [RHEA:23704]

Sub-pathway: 5-amino-6-(D-ribitylamino)uracil from GTP
Step 2 of 4: diaminohydroxyphosphoribosylaminopyrimidine deaminase (EC 3.5.4.26); 5-amino-6-(5-phosphoribosylamino)uracil reductase (EC 1.1.1.193). Genes: ribD (OSO01_08330, A0A511ZF67)
  2,5-diamino-6-hydroxy-4-(5-phosphoribosylamino)-pyrimidine + H2O + H(+) = 5-amino-6-(5-phospho-D-ribosylamino)uracil + NH4(+) [RHEA:21868]
  5-amino-6-(5-phospho-D-ribitylamino)uracil + NADP(+) = 5-amino-6-(5-phospho-D-ribosylamino)uracil + NADPH + H(+) [RHEA:17845]

Sub-pathway: riboflavin from 2-hydroxy-3-oxobutyl phosphate and 5-amino-6-(D-ribitylamino)uracil
Step 1 of 2: 6,7-dimethyl-8-ribityllumazine synthase (EC 2.5.1.78). Genes: ribH (OSO01_08360, A0A511ZF89)
  (2S)-2-hydroxy-3-oxobutyl phosphate + 5-amino-6-(D-ribitylamino)uracil = 6,7-dimethyl-8-(1-D-ribityl)lumazine + phosphate + 2 H2O + H(+) [RHEA:26152]
